Taurine and hypotaurine metabolism - Streptococcus agalactiae NEM316 (serotype III)
KEGG pathway san00430
Organism: Streptococcus agalactiae NEM316 (serotype III) (Prokaryotes > Bacteria > Bacilli > Streptococcus)
Genes are placed on KEGG's reference pathway by orthology. The organism may not use every step.
Class: Metabolism > Metabolism of other amino acids

Phosphate acetyltransferase-acetate kinase pathway, acetyl-CoA => acetate (module M00579, complete in this genome):
(1) Acetyl-CoA <=> Acetyl phosphate. Acetyl-CoA + Orthophosphate <=> CoA + Acetyl phosphate (R00230, EC 2.3.1.8). Catalysed by phosphate acetyltransferase: pta.
(2) Acetyl phosphate <=> Acetate. ATP + Acetate <=> ADP + Acetyl phosphate (R00315, EC 2.7.2.1). Catalysed by acetate kinase: ackA.

Compounds on the reference map, across all species:
Pyruvate; Acetyl-CoA; L-Glutamate; 2-Oxoglutarate; Acetate; L-Alanine; Acetaldehyde; Sulfite; L-Cysteine; Acetyl phosphate; Taurine; L-Cysteate; Hypotaurine; Sulfoacetaldehyde; 3-Sulfino-L-alanine; Cysteamine; Taurocyamine; N-Phosphotaurocyamine; Taurocholate; 2-Hydroxyethanesulfonate; 5-L-Glutamyl-taurine; Aminoacetaldehyde; Sulfoacetate; Sulfoacetyl-CoA

Modules complete in this genome:
Phosphate acetyltransferase-acetate kinase pathway, acetyl-CoA => acetate (M00579)

Related pathways:
Cysteine and methionine metabolism; Cyanoamino acid metabolism; Glutathione metabolism; Pyruvate metabolism; Sulfur metabolism
